# Glycolysis / Gluconeogenesis - Alterisphingorhabdus coralli
KEGG pathway acoa00010
Organism: Alterisphingorhabdus coralli (Prokaryotes > Bacteria > Alphaproteobacteria > Alterisphingorhabdus)
The steps and any description are KEGG's general ones. This genome's genes are matched to them by orthology.
Only part of this genome's gene assignments is listed here.
Class: Metabolism > Carbohydrate metabolism

Gluconeogenesis, oxaloacetate => fructose-6P (module M00003, complete in this genome)
1) Oxaloacetate => Phosphoenolpyruvate. ATP + Oxaloacetate <=> ADP + Phosphoenolpyruvate + CO2 (R00341, EC 4.1.1.49). Catalysed by phosphoenolpyruvate carboxykinase (ATP): RB602_07935.
2) Phosphoenolpyruvate <=> 2-Phospho-D-glycerate. 2-Phospho-D-glycerate <=> Phosphoenolpyruvate + H2O (R00658, EC 4.2.1.11). Catalysed by enolase 1/2/3: eno (RB602_09465).
3) 2-Phospho-D-glycerate <=> 3-Phospho-D-glycerate (R01518, EC 5.4.2.11). Catalysed by 2,3-bisphosphoglycerate-dependent phosphoglycerate mutase: gpmA (RB602_02460).
4) 3-Phospho-D-glycerate <=> 3-Phospho-D-glyceroyl phosphate. Reaction R01512.
5) 3-Phospho-D-glyceroyl phosphate <=> D-Glyceraldehyde 3-phosphate. D-Glyceraldehyde 3-phosphate + Orthophosphate + NAD+ <=> 3-Phospho-D-glyceroyl phosphate + NADH + H+ (R01061, EC 1.2.1.12). Catalysed by glyceraldehyde 3-phosphate dehydrogenase (phosphorylating): gap (RB602_08520).
6) D-Glyceraldehyde 3-phosphate <=> Glycerone phosphate (R01015, EC 5.3.1.1). Catalysed by triosephosphate isomerase (TIM): tpiA (RB602_08740).
7) Glycerone phosphate + D-Glyceraldehyde 3-phosphate <=> D-Fructose 1,6-bisphosphate. D-Fructose 1,6-bisphosphate <=> Glycerone phosphate + D-Glyceraldehyde 3-phosphate (R01068, EC 4.1.2.13). Catalysed by fructose-bisphosphate aldolase, class I: RB602_08535.
8) D-Fructose 1,6-bisphosphate => D-Fructose 6-phosphate. D-Fructose 1,6-bisphosphate + H2O <=> D-Fructose 6-phosphate + Orthophosphate (R00762, EC 3.1.3.11). Catalysed by fructose-1,6-bisphosphatase II / sedoheptulose-1,7-bisphosphatase: glpX (RB602_11985).

Glycolysis (Embden-Meyerhof pathway), glucose => pyruvate (module M00001, partly present)
1) alpha-D-Glucose => alpha-D-Glucose 6-phosphate. Reaction R01786 or R02189 or R09085.
2) alpha-D-Glucose 6-phosphate <=> D-Fructose 6-phosphate (R13199, EC 5.3.1.9). Catalysed by glucose-6-phosphate isomerase: pgi (RB602_08975).
3) D-Fructose 6-phosphate => D-Fructose 1,6-bisphosphate. Reaction R00756 or R05805.
4) D-Fructose 1,6-bisphosphate <=> Glycerone phosphate + D-Glyceraldehyde 3-phosphate. Reaction R01068 (RB602_08535), as in step 7 of module M00003.
5) Glycerone phosphate <=> D-Glyceraldehyde 3-phosphate. Reaction R01015 (tpiA), as in step 6 of module M00003.
6) D-Glyceraldehyde 3-phosphate <=> 3-Phospho-D-glyceroyl phosphate. Reaction R01061 (gap), as in step 5 of module M00003.
7) 3-Phospho-D-glyceroyl phosphate <=> 3-Phospho-D-glycerate. Reaction R01512.
8) 3-Phospho-D-glycerate <=> 2-Phospho-D-glycerate. Reaction R01518 (gpmA), as in step 3 of module M00003.
9) 2-Phospho-D-glycerate <=> Phosphoenolpyruvate. Reaction R00658 (eno), as in step 2 of module M00003.
10) Phosphoenolpyruvate => Pyruvate. ATP + Pyruvate <=> ADP + Phosphoenolpyruvate (R00200, EC 2.7.1.40). Catalysed by pyruvate kinase: pyk (RB602_03370).

Further reactions
- Pyruvate + Thiamin diphosphate => 2-(alpha-Hydroxyethyl)thiamine diphosphate. Pyruvate + Thiamin diphosphate <=> 2-(alpha-Hydroxyethyl)thiamine diphosphate + CO2 (R00014, EC 1.2.4.1). Catalysed by pyruvate dehydrogenase E1 component subunit alpha: pdhA (RB602_09455).
- 2-(alpha-Hydroxyethyl)thiamine diphosphate + Enzyme N6-(lipoyl)lysine <=> [Dihydrolipoyllysine-residue acetyltransferase] S-acetyldihydrolipoyllysine + Thiamin diphosphate (R03270, EC 1.2.4.1). Catalysed by pyruvate dehydrogenase E1 component subunit alpha: pdhA.
- Enzyme N6-(dihydrolipoyl)lysine <=> Enzyme N6-(lipoyl)lysine. Enzyme N6-(dihydrolipoyl)lysine + NAD+ <=> Enzyme N6-(lipoyl)lysine + NADH + H+ (R07618, EC 1.8.1.4). Catalysed by dihydrolipoyl dehydrogenase: lpdA (RB602_05940), lpdA (RB602_09090).
- alpha-D-Glucose 6-phosphate <=> beta-D-Glucose 6-phosphate (R02739, EC 5.3.1.9). Catalysed by glucose-6-phosphate isomerase: pgi.
- alpha-D-Glucose 6-phosphate <=> beta-D-Fructose 6-phosphate (R02740, EC 5.3.1.9). Catalysed by glucose-6-phosphate isomerase: pgi.
- Acetate => Acetyl-CoA. ATP + Acetate + CoA <=> AMP + Diphosphate + Acetyl-CoA (R00235, EC 6.2.1.1). Catalysed by acetyl-CoA synthetase: acs (RB602_14060).

Modules complete in this genome
- Glycolysis, core module involving three-carbon compounds (M00002)
- Gluconeogenesis, oxaloacetate => fructose-6P (M00003)
